Organism: Salmonella enterica subsp. arizonae serovar 62:z4,z23:-. Proteins placed by automatic annotation (unreviewed entries).

Sub-pathway: glycolate from 2-phosphoglycolate
Step 1 of 1: phosphoglycolate phosphatase (EC 3.1.3.18). Genes: gph (SARI_04133, A9MME3)
  2-phosphoglycolate + H2O = glycolate + phosphate [RHEA:14369]

Pathway: glycolate biosynthesis (organic acid metabolism) in Salmonella enterica subsp. arizonae serovar 62:z4,z23:-.
